AGORA2 Citrobacter rodentium ICC168: Thiamine metabolism
Organism: Citrobacter rodentium ICC168
9 reactions and 9 genes.

1. 4-amino-5-hydroxymethyl-2-methylpyrimidine synthetase (AHMMPS)
   5-amino-1-(5-phospho-D-ribosyl)imidazole + H2O -> 4-Amino-5-hydroxymethyl-2-methylpyrimidine + glycolaldehyde + 0.5 O2 + phosphate  (cytosol)
   Genes: ROD_RS18530

2. hydroxymethylpyrimidine kinase (ATP) (HMPK1), EC 2.7.1.49
   4-Amino-5-hydroxymethyl-2-methylpyrimidine + ATP -> 4-Amino-2-methyl-5-phosphomethylpyrimidine + ADP + H+  (cytosol)
   Genes: ROD_RS11040

3. phosphomethylpyrimidine kinase (PMPK), EC 2.7.4.7
   4-Amino-2-methyl-5-phosphomethylpyrimidine + ATP -> 2-Methyl-4-amino-5-hydroxymethylpyrimidine diphosphate + ADP  (cytosol)
   Genes: ROD_RS11040

4. thiamine-phosphate diphosphorylase (TMPPP), EC 2.5.1.3
   2-Methyl-4-amino-5-hydroxymethylpyrimidine diphosphate + 4-Methyl-5-(2-phosphoethyl)-thiazole + H+ -> Diphosphate + Thiamin monophosphate  (cytosol)
   Genes: ROD_RS18535

5. thiamine-phosphate kinase (TMPK), EC 2.7.4.16
   ATP + Thiamin monophosphate -> ADP + Thiamine diphosphate  (cytosol)
   Genes: ROD_RS02340

6. 4-amino-2-methyl-5-phosphomethylpyrimidine synthetase (AMPMS2)
   5-amino-1-(5-phospho-D-ribosyl)imidazole + H2O + NAD+ -> 4-Amino-2-methyl-5-phosphomethylpyrimidine + 2 Formate + 3 H+ + NADH  (cytosol)

7. hydroxyethylthiazole kinase (HETZK), EC 2.7.1.50
   4-Methyl-5-(2-hydroxyethyl)-thiazole + ATP -> 4-Methyl-5-(2-phosphoethyl)-thiazole + ADP + H+  (cytosol)
   Genes: ROD_RS11045

8. thiazole phosphate synthesis (THZPSN)
   ATP + L-cysteine + 1-deoxy-D-xylulose 5-phosphate + L-tyrosine -> 4-Hydroxy-benzyl alcohol + 4-Methyl-5-(2-phosphoethyl)-thiazole + L-alanine + AMP + CO2 + H2O + H+ + Diphosphate  (cytosol)
   Genes: unknown gene and ROD_RS18540 and ROD_RS18545 and unknown genes and ROD_RS18550

9. thiamine kinase (TMK), EC 2.7.1.89
   ATP + Thiamin -> ADP + H+ + Thiamin monophosphate  (cytosol)
   Genes: ROD_RS05865

Genes: ROD_RS18530, ROD_RS11045, ROD_RS11040, ROD_RS18540, ROD_RS18545, ROD_RS18550, ROD_RS05865, ROD_RS02340, ROD_RS18535